Pectin biosynthesis in Actinidia rufa

Class: Glycan metabolism. Proteins placed by automatic annotation (unreviewed entries).

Member. Genes: Acr_09g0009390 (A0A7J0F7A9)
  L-seryl-[protein] + ATP = O-phospho-L-seryl-[protein] + ADP + H(+) [RHEA:17989]
  L-threonyl-[protein] + ATP = O-phospho-L-threonyl-[protein] + ADP + H(+) [RHEA:46608]
Other members. Genes: Acr_00g0005560 (A0A7J0D7R9), Acr_00g0045640 (A0A7J0DJ80), Acr_00g0072000 (A0A7J0DRP6), Acr_00g0097400 (A0A7J0DYX1), Acr_00g0098740 (A0A7J0E157), Acr_02g0007720 (A0A7J0E8C5), Acr_02g0011860 (A0A7J0E9U8), Acr_03g0006700 (A0A7J0ECI8), Acr_03g0016510 (A0A7J0EGV9), Acr_04g0004050 (A0A7J0EJ46), Acr_05g0004720 (A0A7J0EK37), Acr_05g0006350 (A0A7J0ELA7), Acr_06g0016890 (A0A7J0EUU8), Acr_08g0008140 (A0A7J0F151), Acr_13g0007980 (A0A7J0FN94), Acr_13g0009970 (A0A7J0FNV1), Acr_17g0003630 (A0A7J0G1Y3), Acr_17g0011790 (A0A7J0G4C6), Acr_18g0007460 (A0A7J0G713), Acr_18g0007530 (A0A7J0G721), Acr_18g0007520 (A0A7J0G788), Acr_26g0002360 (A0A7J0H1L6), Acr_27g0007410 (A0A7J0H7C9), Acr_27g0010020 (A0A7J0H827), Acr_28g0008080 (A0A7J0HAG7)
